# Nucb1
Organism: Mus musculus (translated from human by orthology)
Identifier: Q02819
Protein name: Nucleobindin-1

Regulation collected from pathway and interaction resources:
Atm (Serine-protein kinase ATM) acts on Nucb1 [SPIKE; PMID 17525332]
Atf6 (Cyclic AMP-dependent transcription factor ATF-6 alpha) induces transcription of Nucb1 [ExTRI, SIGNOR, TRRUST, DoRothEA confidence D; PMID 17686766]
Myc (Myc proto-oncogene protein) represses transcription of Nucb1 [TFactS; PMID 11085504]
Binding partners, no direction known: Gnai2 [HPRD, SPIKE; PMID 9647645, 16189514]; Gnai3 [HINT, HPRD; PMID 11752444, 9647645]; Gnas [HINT, HPRD; PMID 9647645]; Gnas [HINT, HPRD; PMID 9647645]; Gnas [HINT, HPRD; PMID 9647645]; Gnas [HINT, HPRD; PMID 9647645]; Ptgs2 [HINT, HPRD, SPIKE; PMID 18493301, 8643612, 16189514]